Target: Tmem176b
Organism: Rattus norvegicus (translated from human by orthology)
Evidence: text mining, prediction, high-throughput screens or automatic expansion of pathway diagrams; not curated as such by hand
Identifier: Q925D4
Protein name: Transmembrane protein 176B

Text-mined or predicted regulation:
- Transcription factors without a cited paper, each regulates transcription of Tmem176b: A0A8I5ZMQ8, Egr1, Fos, Hnf4a, Tfap2c [PAZAR, DoRothEA confidence D]